Tricarboxylic acid cycle in Trichophyton verrucosum HKI 0517

Class: Carbohydrate metabolism. Proteins placed by automatic annotation (unreviewed entries).

Sub-pathway: succinate from succinyl-CoA (ligase route)
Step 1 of 1: succinate--CoA ligase (ADP-forming) (EC 6.2.1.5). Genes: TRV_00293 (D4CZQ1)
  succinate + ATP + CoA = succinyl-CoA + ADP + phosphate [RHEA:17661]

Sub-pathway: fumarate from succinate (eukaryal route)
Step 1 of 1: succinate dehydrogenase (EC 1.3.5.1). Genes: TRV_04812 (D4DCF9), TRV_07643 (D4DKC1)
  a quinone + succinate = fumarate + a quinol [RHEA:40523]
